Carnitine metabolism in Yoonia maricola

Class: Amine and polyamine metabolism. Proteins placed by automatic annotation (unreviewed entries).

Member: carnitine 3-dehydrogenase (EC 1.1.1.108). Genes: BC777_3034 (A0A2M8W2A3)
  carnitine + NAD(+) = 3-dehydrocarnitine + NADH + H(+) [RHEA:19265]
